Glyoxylate cycle in Lentzea albidocapillata

Class: Carbohydrate metabolism. Proteins placed by automatic annotation (unreviewed entries).

Sub-pathway: (S)-malate from isocitrate
Step 2 of 2: malate synthase (EC 2.3.3.9). Genes: SAMN05660733_03473 (A0A1W2DZI8)
  glyoxylate + acetyl-CoA + H2O = (S)-malate + CoA + H(+) [RHEA:18181]
